Organism: Oryza barthii. Proteins placed by automatic annotation (unreviewed entries).

Sub-pathway: AMP from adenine
Step 1 of 1: adenine phosphoribosyltransferase (EC 2.4.2.7). Genes: OBART02G23970 (A0A0D3F7K5), OBART04G17900 (A0A0D3FXN5), OBART07G14480 (A0A0D3GR09), OBART12G17410 (A0A0D3HW91), OBART12G17570 (A0A0D3HWA8)
  AMP + diphosphate = 5-phospho-alpha-D-ribose 1-diphosphate + adenine [RHEA:16609]

Sub-pathway: AMP from adenosine
Step 1 of 1: adenosine kinase (EC 2.7.1.20). Genes: OBART02G24700 (A0A0D3F7T8), OBART04G18840 (A0A0D3FXZ9)
  adenosine + ATP = AMP + ADP + H(+) [RHEA:20824]

Pathway: AMP biosynthesis via salvage pathway (purine metabolism) in Oryza barthii.
